# Odoribacter splanchnicus DSM 20712

Carbohydrate-active enzymes of this genome, by CAZy family (locus or protein name [GenBank protein]).
Taxonomy ID: 709991
Lineage: cellular organisms; Bacteria; Pseudomonadati; FCB group; Bacteroidota/Chlorobiota group; Bacteroidota; Bacteroidia; Bacteroidales; Odoribacteraceae; Odoribacter; Odoribacter splanchnicus
Glycoside Hydrolases (GH) in 37 proteins; GlycosylTransferases (GT) in 49 proteins; Carbohydrate Esterases (CE) in 2 proteins; Carbohydrate-Binding Modules (CBM) in 3 proteins

GH2 (4): Odosp_0913 [ADY31985.1]; Odosp_2216 [ADY33215.1]; Odosp_3085 [ADY34049.1]; Odosp_2818 [ADY33796.1]
GH3 (2): Odosp_2834 [ADY33812.1]; Odosp_3238 [ADY34197.1]
GH13 (3): Odosp_0281 [ADY31382.1]; Odosp_0282 [ADY31383.1]; Odosp_0292 [ADY31393.1]
GH16 (1): Odosp_3206 [ADY34165.1]
GH20 (4): Odosp_0251 [ADY31354.1]; Odosp_0352 [ADY31447.1]; Odosp_2446 [ADY33435.1]; Odosp_2447 [ADY33436.1]
GH23 (2): Odosp_2136 [ADY33137.1]; Odosp_1391 [ADY32428.1]
GH23+CBM50+CBM50 (1): Odosp_0056 [ADY31171.1]
GH27+CBM35 (1): Odosp_0029 [ADY31144.1]
GH29 (1): Odosp_0995 [ADY32065.1]
GH43 (2): Odosp_0168 [ADY31279.1]; Odosp_0234 [ADY31339.1]
GH51 (1): Odosp_3390 [ADY34342.1]
GH57 (1): Odosp_0295 [ADY31396.1]
GH73+CBM50+CBM50 (1): Odosp_1770 [ADY32787.1]
GH76 (1): Odosp_0446 [ADY31537.1]
GH92 (2): Odosp_3556 [ADY34507.1]; Odosp_0299 [ADY31400.1]
GH95 (1): Odosp_3258 [ADY34217.1]
GH97 (2): Odosp_3219 [ADY34178.1]; Odosp_3663 [ADY34607.1]
GH109 (1): Odosp_0076 [ADY31191.1]
GH125 (1): Odosp_0169 [ADY31280.1]
GH127 (2): Odosp_3669 [ADY34613.1]; Odosp_3665 [ADY34609.1]
GH146 (1): Odosp_3391 [ADY34343.1]
GH159 (1): Odosp_0233 [ADY31338.1]
GH171 (1): Odosp_3211 [ADY34170.1]
GT2 (18): Odosp_0131 [ADY31243.1]; Odosp_0968 [ADY32038.1]; Odosp_1772 [ADY32789.1]; Odosp_2177 [ADY33176.1]; Odosp_2481 [ADY33467.1]; Odosp_2496 [ADY33480.1]; Odosp_2501 [ADY33485.1]; Odosp_2699 [ADY33677.1]; Odosp_2701 [ADY33679.1]; Odosp_3010 [ADY33978.1]; Odosp_3033 [ADY33999.1]; Odosp_3039 [ADY34005.1]; Odosp_3544 [ADY34495.1]; Odosp_2503 [ADY33487.1]; Odosp_3007 [ADY33975.1]; Odosp_3009 (fragment) [ADY33977.1]; Odosp_3301 [ADY34260.1]; Odosp_3480 [ADY34431.1]
GT3+GT35 (1): Odosp_0296 [ADY31397.1]
GT4 (9): Odosp_0294 [ADY31395.1]; Odosp_0946 [ADY32018.1]; Odosp_0969 [ADY32039.1]; Odosp_2500 [ADY33484.1]; Odosp_2502 [ADY33486.1]; Odosp_0127 [ADY31239.1]; Odosp_3038 [ADY34004.1]; Odosp_3541 [ADY34492.1]; Odosp_3545 [ADY34496.1]
GT5 (1): Odosp_3133 (fragment) [ADY34094.1]
GT9 (2): Odosp_3127 [ADY34088.1]; Odosp_3551 [ADY34502.1]
GT19 (1): Odosp_0325 [ADY31424.1]
GT28 (1): Odosp_1347 [ADY32387.1]
GT30 (1): Odosp_2208 [ADY33207.1]
GT51 (3): Odosp_0883 [ADY31956.1]; Odosp_1578 [ADY32603.1]; Odosp_2756 [ADY33734.1]
GT119 (2): Odosp_0732 [ADY31810.1]; Odosp_1348 [ADY32388.1]
GT121 (1): Odosp_3550 [ADY34501.1]
GT122 (1): Odosp_0129 [ADY31241.1]
GT132 (1): Odosp_0953 [ADY32024.1]
GTnc (6): Odosp_2497 [ADY33481.1]; Odosp_3250 [ADY34209.1]; Odosp_0122 [ADY31234.1]; Odosp_0947 [ADY32019.1]; Odosp_3254 [ADY34213.1]; Odosp_3037 [ADY34003.1]
CE11 (1): Odosp_1902 [ADY32910.1]
CE20 (1): Odosp_0542 [ADY31626.1]